Organism: Bisgaardia hudsonensis. Proteins placed by automatic annotation (unreviewed entries).

Sub-pathway: (S)-dihydroorotate from bicarbonate
Step 1 of 3: carbamoyl-phosphate synthase (glutamine-hydrolyzing) (EC 6.3.5.5); glutaminase (EC 3.5.1.2). Genes: carA (EV697_105122, A0A4V2SIY8)
  hydrogencarbonate + L-glutamine + 2 ATP + H2O = carbamoyl phosphate + L-glutamate + 2 ADP + phosphate + 2 H(+) [RHEA:18633]
  L-glutamine + H2O = L-glutamate + NH4(+) [RHEA:15889]
Step 1 of 3: carbamoyl-phosphate synthase (glutamine-hydrolyzing) (EC 6.3.5.5); carbamoyl-phosphate synthase (ammonia) (EC 6.3.4.16). Genes: carB (EV697_105123, A0A4R2MSH5)
  hydrogencarbonate + L-glutamine + 2 ATP + H2O = carbamoyl phosphate + L-glutamate + 2 ADP + phosphate + 2 H(+) [RHEA:18633]
  hydrogencarbonate + NH4(+) + 2 ATP = carbamoyl phosphate + 2 ADP + phosphate + 2 H(+) [RHEA:18029]

Sub-pathway: orotate from (S)-dihydroorotate (quinone route)
Step 1 of 1: dihydroorotate dehydrogenase (quinone) (EC 1.3.5.2). Genes: pyrD (EV697_102244, A0A4R2N1G8)
  (S)-dihydroorotate + a quinone = orotate + a quinol [RHEA:30187]

Sub-pathway: UMP from orotate
Step 1 of 2: orotate phosphoribosyltransferase (EC 2.4.2.10). Genes: pyrE (EV697_104122, A0A4R2MX28)
  orotidine 5'-phosphate + diphosphate = orotate + 5-phospho-alpha-D-ribose 1-diphosphate [RHEA:10380]
Step 2 of 2: orotidine-5'-phosphate decarboxylase (EC 4.1.1.23). Genes: pyrF (EV697_101202, A0A4R2N2F8)
  orotidine 5'-phosphate + H(+) = UMP + CO2 [RHEA:11596]

Pathway: UMP biosynthesis via de novo pathway (pyrimidine metabolism) in Bisgaardia hudsonensis.
